A KEGG organism pathway
Organism: Caballeronia sp. SBC2 (Prokaryotes > Bacteria > Betaproteobacteria > Caballeronia)
Derived from the reference map by orthology, which does not show that the pathway is active here.

## Reaction sequence 1 (genes listed for only part of it)
(1) UDP-N-acetyl-alpha-D-glucosamine => UDP-3-O-(3-hydroxytetradecanoyl)-N-acetylglucosamine. (3R)-3-Hydroxytetradecanoyl-[acyl-carrier protein] + UDP-N-acetyl-alpha-D-glucosamine <=> Acyl-carrier protein + UDP-3-O-(3-hydroxytetradecanoyl)-N-acetylglucosamine (R04567, EC 2.3.1.129). Catalysed by UDP-N-acetylglucosamine acyltransferase: lpxA (SBC2_14630).
(2) UDP-3-O-(3-hydroxytetradecanoyl)-N-acetylglucosamine => UDP-3-O-(3-hydroxytetradecanoyl)-D-glucosamine. UDP-3-O-(3-hydroxytetradecanoyl)-N-acetylglucosamine + H2O <=> UDP-3-O-(3-hydroxytetradecanoyl)-D-glucosamine + Acetate (R04587, EC 3.5.1.108). Catalysed by UDP-3-O-[3-hydroxymyristoyl] N-acetylglucosamine deacetylase: lpxC (SBC2_31040).
(3) UDP-3-O-(3-hydroxytetradecanoyl)-D-glucosamine => UDP-2,3-bis(3-hydroxytetradecanoyl)glucosamine. UDP-3-O-(3-hydroxytetradecanoyl)-D-glucosamine + (3R)-3-Hydroxytetradecanoyl-[acyl-carrier protein] <=> UDP-2,3-bis(3-hydroxytetradecanoyl)glucosamine + Acyl-carrier protein (R04550, EC 2.3.1.191). Catalysed by UDP-3-O-[3-hydroxymyristoyl] glucosamine N-acyltransferase: lpxD (SBC2_14610).
(4) UDP-2,3-bis(3-hydroxytetradecanoyl)glucosamine => Lipid X. UDP-2,3-bis(3-hydroxytetradecanoyl)glucosamine + H2O <=> UMP + Lipid X (R04549, EC 3.6.1.54). Catalysed by UDP-2,3-diacylglucosamine hydrolase: lpxH (SBC2_13760).
(5) UDP-2,3-bis(3-hydroxytetradecanoyl)glucosamine + Lipid X => Lipid A disaccharide. UDP-2,3-bis(3-hydroxytetradecanoyl)glucosamine + Lipid X <=> UDP + Lipid A disaccharide (R04606, EC 2.4.1.182). Catalysed by lipid-A-disaccharide synthase: lpxB (SBC2_14640).
(6) Lipid A disaccharide => 2,3,2'3'-Tetrakis(3-hydroxytetradecanoyl)-D-glucosaminyl-1,6-beta-D-glucosamine 1,4'-bisphosphate. ATP + Lipid A disaccharide <=> ADP + 2,3,2'3'-Tetrakis(3-hydroxytetradecanoyl)-D-glucosaminyl-1,6-beta-D-glucosamine 1,4'-bisphosphate (R04657, EC 2.7.1.130). Catalysed by tetraacyldisaccharide 4'-kinase: lpxK (SBC2_29520).
(7) 2,3,2'3'-Tetrakis(3-hydroxytetradecanoyl)-D-glucosaminyl-1,6-beta-D-glucosamine 1,4'-bisphosphate => 3-Deoxy-D-manno-octulosonyl-lipid IV(A). 2,3,2'3'-Tetrakis(3-hydroxytetradecanoyl)-D-glucosaminyl-1,6-beta-D-glucosamine 1,4'-bisphosphate + CMP-3-deoxy-D-manno-octulosonate <=> 3-Deoxy-D-manno-octulosonyl-lipid IV(A) + CMP (R04658, EC 2.4.99.12). Catalysed by 3-deoxy-D-manno-octulosonic-acid transferase: waaA (SBC2_27870).
(8) 3-Deoxy-D-manno-octulosonyl-lipid IV(A) => KDO2-lipid IVA. 3-Deoxy-D-manno-octulosonyl-lipid IV(A) + CMP-3-deoxy-D-manno-octulosonate <=> KDO2-lipid IVA + CMP (R05074, EC 2.4.99.13). Catalysed by 3-deoxy-D-manno-octulosonic-acid transferase: waaA.
(9) KDO2-lipid IVA => Lauroyl-KDO2-lipid IV(A). Dodecanoyl-[acyl-carrier protein] + KDO2-lipid IVA <=> Lauroyl-KDO2-lipid IV(A) + Acyl-carrier protein (R05146, EC 2.3.1.241). Catalysed by Kdo2-lipid IVA lauroyltransferase/acyltransferase: lpxL_1 (SBC2_00850), lpxL_2 (SBC2_67490), lpxL_3 (SBC2_76760).
(10) Lauroyl-KDO2-lipid IV(A) => KDO2-lipid A. Reaction R05075. No gene is listed for this step.

## Further reactions
  Lipid IVB => Deacyl-lipid IVB. Lipid IVB + H2O <=> Deacyl-lipid IVB + (R)-3-Hydroxymyristic acid (R12198, EC 3.1.1.-). Catalysed by lipid A 3-O-deacylase: pagL (SBC2_03090).
  2,3,2'3'-Tetrakis(3-hydroxytetradecanoyl)-D-glucosaminyl-1,6-beta-D-glucosamine 1,4'-bisphosphate => Deacyl-lipid IVA. 2,3,2'3'-Tetrakis(3-hydroxytetradecanoyl)-D-glucosaminyl-1,6-beta-D-glucosamine 1,4'-bisphosphate + H2O <=> Deacyl-lipid IVA + (R)-3-Hydroxymyristic acid (R12199, EC 3.1.1.-). Catalysed by lipid A 3-O-deacylase: pagL.
  Octadecanoyl-[acyl-carrier protein] + H. pylori KDO2-lipid IVA <=> Stearoyl-KDO2-lipid IVA + Acyl-carrier protein (R12193, EC 2.3.1.-). Catalysed by Kdo2-lipid IVA lauroyltransferase/acyltransferase: lpxL_1, lpxL_2, lpxL_3.
  3-Deoxy-D-manno-octulosonyl-lipid IV(A) + CMP-3-deoxy-D-manno-octulosonate <=> Di[3-deoxy-D-manno-octulosonyl]-lipid IV(A) + CMP (R06285, EC 2.4.99.13). Catalysed by 3-deoxy-D-manno-octulosonic-acid transferase: waaA.

## Other genes on the map
  rfaC_1 (SBC2_27890): Lipopolysaccharide heptosyltransferase 1 [K02841; EC 2.4.99.23]
  rfaC_2 (SBC2_64620): Lipopolysaccharide heptosyltransferase 1 [K02841; EC 2.4.99.23]
  rfaF (SBC2_06410): ADP-heptose--LPS heptosyltransferase 2 [K02843; EC 2.4.99.24]

The pathway described above: Lipopolysaccharide biosynthesis - Caballeronia sp. SBC2
KEGG pathway caba00540
Class: Metabolism > Glycan biosynthesis and metabolism
